Protoheme biosynthesis in Paracoccus onubensis

Class: Porphyrin-containing compound metabolism. Proteins placed by automatic annotation (unreviewed entries).

Sub-pathway: protoheme from protoporphyrin-IX
Step 1 of 1: protoporphyrin ferrochelatase (EC 4.98.1.1); coproporphyrin ferrochelatase (EC 4.99.1.9). Genes: hemH (D3P04_12070, A0A418SVS6)
  heme b + 2 H(+) = protoporphyrin IX + Fe(2+) [RHEA:22584]
  Fe-coproporphyrin III + 2 H(+) = coproporphyrin III + Fe(2+) [RHEA:49572]
